Phosphatidylcholine biosynthesis in Cettia cetti

Class: Phospholipid metabolism. Proteins placed by automatic annotation (unreviewed entries).

Sub-pathway: phosphatidylcholine from phosphocholine
Step 1 of 2: choline-phosphate cytidylyltransferase (EC 2.7.7.15). Genes: Pcyt1a (CETCET_R00827, A0A7L3QCL2), Pcyt1b (CETCET_R00844, A0A7L3QQJ4)
  phosphocholine + CTP + H(+) = CDP-choline + diphosphate [RHEA:18997]

Not placed at a step:
Member. Genes: Pemt (CETCET_R14869, A0A7L3Q9T2)
  1,2-di-(9Z,12Z,15Z-octadecatrienoyl)-sn-glycero-3-phospho-N-methylethanolamine + S-adenosyl-L-methionine = 1,2-di-(9Z,12Z,15Z-octadecatrienoyl)-sn-glycero-3-phospho-N,N-dimethylethanolamine + S-adenosyl-L-homocysteine + H(+) [RHEA:70755]
  1,2-di-(9Z-octadecenoyl)-sn-glycero-3-phospho-N-methylethanolamine + S-adenosyl-L-methionine = 1,2-di-(9Z-octadecenoyl)-sn-glycero-3-phospho-N,N-dimethylethanolamine + S-adenosyl-L-homocysteine + H(+) [RHEA:46112]
  1,2-di-(9Z,12Z-octadecadienoyl)-sn-glycero-3-phospho-N,N-dimethylethanolamine + S-adenosyl-L-methionine = 1,2-di-(9Z,12Z-octadecadienoyl)-sn-glycero-3-phosphocholine + S-adenosyl-L-homocysteine + H(+) [RHEA:70747]
  1,2-di-(9Z-octadecenoyl)-sn-glycero-3-phosphoethanolamine + S-adenosyl-L-methionine = 1,2-di-(9Z-octadecenoyl)-sn-glycero-3-phospho-N-methylethanolamine + S-adenosyl-L-homocysteine + H(+) [RHEA:70619]
  1-hexadecanoyl-2-(4Z,7Z,10Z,13Z,16Z,19Z-docosahexaenoyl)-sn-glycero-3-phospho-N-methylethanolamine + S-adenosyl-L-methionine = 1-hexadecanoyl-2-(4Z,7Z,10Z,13Z,16Z,19Z-docosahexaenoyl)-sn-glycero-3-phospho-N,N-dimethylethanolamine + S-adenosyl-L-homocysteine + H(+) [RHEA:70767]
  1,2-di-(9Z,12Z,15Z-octadecatrienoyl)-sn-glycero-3-phospho-N,N-dimethylethanolamine + S-adenosyl-L-methionine = 1,2-di-(9Z,12Z,15Z-octadecatrienoyl)-sn-glycero-3-phosphocholine + S-adenosyl-L-homocysteine + H(+) [RHEA:70759]
  1,2-di-(9Z,12Z-octadecadienoyl)-sn-glycero-3-phosphoethanolamine + S-adenosyl-L-methionine = 1,2-di-(9Z,12Z-octadecadienoyl)-sn-glycero-3-phospho-N-methylethanolamine + S-adenosyl-L-homocysteine + H(+) [RHEA:70739]
  1-hexadecanoyl-2-(4Z,7Z,10Z,13Z,16Z,19Z-docosahexaenoyl)-sn-glycero-3-phospho-N,N-dimethylethanolamine + S-adenosyl-L-methionine = 1-hexadecanoyl-2-(4Z,7Z,10Z,13Z,16Z,19Z-docosahexaenoyl)-sn-glycero-3-phosphocholine + S-adenosyl-L-homocysteine + H(+) [RHEA:70771]
  1,2-di-(9Z,12Z-octadecadienoyl)-sn-glycero-3-phospho-N-methylethanolamine + S-adenosyl-L-methionine = 1,2-di-(9Z,12Z-octadecadienoyl)-sn-glycero-3-phospho-N,N-dimethylethanolamine + S-adenosyl-L-homocysteine + H(+) [RHEA:70743]
  1,2-di-(9Z,12Z,15Z-octadecatrienoyl)-sn-glycero-3-phosphoethanolamine + S-adenosyl-L-methionine = 1,2-di-(9Z,12Z,15Z-octadecatrienoyl)-sn-glycero-3-phospho-N-methylethanolamine + S-adenosyl-L-homocysteine + H(+) [RHEA:70751]
  1-hexadecanoyl-2-(4Z,7Z,10Z,13Z,16Z,19Z-docosahexaenoyl)-sn-glycero-3-phosphoethanolamine + S-adenosyl-L-methionine = 1-hexadecanoyl-2-(4Z,7Z,10Z,13Z,16Z,19Z-docosahexaenoyl)-sn-glycero-3-phospho-N-methylethanolamine + S-adenosyl-L-homocysteine + H(+) [RHEA:70763]
  1,2-di-(9Z-octadecenoyl)-sn-glycero-3-phospho-N,N-dimethylethanolamine + S-adenosyl-L-methionine = 1,2-di-(9Z-octadecenoyl)-sn-glycero-3-phosphocholine + S-adenosyl-L-homocysteine + H(+) [RHEA:70623]
